A KEGG organism pathway
Organism: Hydrogenovibrio thermophilus (Prokaryotes > Bacteria > other Gammaproteobacteria > Hydrogenovibrio)
Projected from a reference pathway through KEGG orthologs, so not all of it need apply to this organism.

[Reactions]
  Oxaloacetate + Propanoyl-CoA <=> 2-Methylcitrate. 2-Methylcitrate + CoA <=> Propanoyl-CoA + Oxaloacetate + H2O (R00931, EC 2.3.3.5). Catalysed by 2-methylcitrate synthase: EPV75_02240.
  (Z)-But-2-ene-1,2,3-tricarboxylate <=> (2S,3R)-3-Hydroxybutane-1,2,3-tricarboxylate. (2S,3R)-3-Hydroxybutane-1,2,3-tricarboxylate <=> (Z)-But-2-ene-1,2,3-tricarboxylate + H2O (R04425, EC 4.2.1.99). Catalysed by aconitate hydratase 2 / 2-methylisocitrate dehydratase: acnB (EPV75_06360).
  Propanoyl-CoA <=> Propionyladenylate. Propionyladenylate + CoA <=> AMP + Propanoyl-CoA (R00926, EC 6.2.1.1). Catalysed by acetyl-CoA synthetase: acs (EPV75_06140).
  Propionyladenylate <=> Propanoate. ATP + Propanoate <=> Diphosphate + Propionyladenylate (R01354, EC 6.2.1.1). Catalysed by acetyl-CoA synthetase: acs.
  Propanoyl phosphate <=> Propanoyl-CoA. Propanoyl-CoA + Orthophosphate <=> Propanoyl phosphate + CoA (R00921, EC 2.3.1.8). Catalysed by phosphate acetyltransferase: EPV75_00845.
  Enzyme N6-(dihydrolipoyl)lysine => Enzyme N6-(lipoyl)lysine. Enzyme N6-(dihydrolipoyl)lysine + NAD+ <=> Enzyme N6-(lipoyl)lysine + NADH + H+ (R07618, EC 1.8.1.4). Catalysed by dihydrolipoyl dehydrogenase: lpdA (EPV75_05670), EPV75_07995.
  Propanoate <=> Propanoyl phosphate. ATP + Propanoate <=> ADP + Propanoyl phosphate (R01353, EC 2.7.2.1). Catalysed by acetate kinase: EPV75_00840.
  Acetyl-CoA => Malonyl-CoA. ATP + Acetyl-CoA + HCO3- <=> ADP + Orthophosphate + Malonyl-CoA (R00742, EC 6.4.1.2). Catalysed by acetyl-CoA carboxylase, biotin carboxylase subunit: accC (EPV75_02820); acetyl-CoA carboxylase carboxyl transferase subunit alpha: accA (EPV75_06975); acetyl-CoA carboxylase carboxyl transferase subunit beta: EPV75_04580; acetyl-CoA carboxylase biotin carboxyl carrier protein: EPV75_02825.
  Succinate <=> Succinyl-CoA. ATP + Succinate + CoA <=> ADP + Orthophosphate + Succinyl-CoA (R00405, EC 6.2.1.5). Catalysed by succinyl-CoA synthetase alpha subunit: sucD (EPV75_07445); succinyl-CoA synthetase beta subunit: EPV75_07450.

The pathway described above: Propanoate metabolism - Hydrogenovibrio thermophilus
KEGG pathway htr00640
Class: Metabolism > Carbohydrate metabolism
